# Bacterial chemotaxis - Emergencia timonensis
KEGG pathway etm02030
Organism: Emergencia timonensis (Prokaryotes > Bacteria > Clostridia > Emergencia)
Genes are placed on KEGG's reference pathway by orthology. The organism may not use every step.
Class: Cellular Processes > Cell motility

Chemotaxis is the process by which cells sense chemical gradients in their environment and then move towards more favorable conditions. In chemotaxis, events at the receptors control autophosphorylation of the CheA histidine kinase, and the phosphohistidine is the substrate for the response regulator CheY, which catalyzes the transfer of the phosphoryl group to a conserved aspartate. The resulting CheY-P can interact with the switch mechanism in the motor. This interaction causes a change in behavior, such as in direction or speed of rotation of flagella.

Interactions and regulation (reference wiring, genes placed by orthology):
- cheA activates cheY by phosphorylation.
- cheY dissociates from cheC.
- cheC binds cheD.
- cheD activates CE91St48_07790 [mcp].
- CE91St48_07790 [mcp] activates the complex of CE91St48_07840 [cheW] + cheA.
- cheR activates and inhibits CE91St48_07790 [mcp] by methylation.
- D-Ribose activates rbsB.

Genes:
- CE91St48_07790: methyl-accepting chemotaxis protein [K03406]
- rbsB (CE91St48_15880): ribose ABC transporter substrate-binding protein [K10439]
- cheA (CE91St48_07830): chemotaxis protein CheA [K03407; EC 2.7.13.3]
- CE91St48_07840: hypothetical protein [K03408]
- cheY (CE91St48_07780): response regulator [K03413]
- cheC (CE91St48_07800): chemotaxis protein CheC [K03410]
- cheD (CE91St48_07810): putative chemoreceptor glutamine deamidase CheD [K03411; EC 3.5.1.44]
- cheR (CE91St48_07770): chemotaxis protein CheR [K00575; EC 2.1.1.80]
